Selenocysteinyl-tRNA(Sec) biosynthesis in Veillonella denticariosi JCM 15641

Class: Aminoacyl-tRNA biosynthesis. Proteins placed by automatic annotation (unreviewed entries).

Sub-pathway: L-seryl-tRNA(Sec) from L-serine and tRNA(Sec)
Step 1 of 1: serine--tRNA ligase (EC 6.1.1.11). Genes: serS (VEHSUH05_05280, A0A2S7Z8J7)
  tRNA(Sec) + L-serine + ATP = L-seryl-tRNA(Sec) + AMP + diphosphate + H(+) [RHEA:42580]
  tRNA(Ser) + L-serine + ATP = L-seryl-tRNA(Ser) + AMP + diphosphate + H(+) [RHEA:12292]
